Exchange and demand reactions in Streptomyces reticuli
Subsystem of KBase model GCF_001511815.1, a genome-scale metabolic model of Streptomyces reticuli. It holds 114 reactions.

Boundary reactions, extracellular space, leaves the system: Gly-Gln; ARSENOBETAINE; Amylotriose; GLCN; BET; Gly-Cys; GABA; Cytosine; D-Mannitol; Ubiquinone-8; L-methionine R-oxide; Sulfoacetate; hexanesulfonate; Gly-Met; Taurine; Spermidine; Maltohexaose; L-Cysteate; gly-asp-L; Vitamin B12; N-Acetyl-D-glucosamine; Butyro-betaine; Gly-Phe; Ornithine; Thyminose; Glycerol-3-phosphate; Isethionate; Thiamin; D-Methionine; Sorbitol; Hg2+; Sucrose; Maltose; Nitrite; MOPS; Ala-His; Uracil; Ursin; Cys-Gly; Ala-Gln; L-Valine; Cd2+; LACT; L-alanylglycine; Cbl; Ala-Leu; BIOT; L-Methionine S-oxide; GLUM; L-Arabinose; Pb; L-Idonate; L-Methionine; Allantoin; Arsenate; CO2; Vitamin B12r; L-Arginine; Gly-Tyr; ala-L-asp-L; Gly-Leu; methanesulfonate; ala-L-glu-L; L-Lysine; Nitrate; gly-glu-L; met-L-ala-L; L-Leucine; Ubiquinol-8; 4-Hydroxy-benzylalcohol; D-Ribose; Arsenite; gly-pro-L; Glycerol; PPi; Putrescine; TRHL; L-Proline; ethanesulfonate; Salicin; L-Isoleucine; Dulcose; D-Mannose; 2-Oxoglutarate; HYXN; butanesulfonate; Urea; ala-L-Thr-L; crotonobetaine; Fe(III)dicitrate; gly-asn-L; Citrate; D-Fructose.
Boundary reactions, extracellular space, both ways: Ni2+; Ca2+; O2; H+; Sulfate; Cl-; Mn2+; fe3; K+; Co2+; Phosphate; Cu2+; Zn2+; Mg; D-Glucose; NH3; Na+; H2O.
Boundary reactions, cytosol, leaves the system: Biomass; glycogen(n-1); S-Adenosyl-4-methylthio-2-oxobutanoate.